# DNA replication - Paraburkholderia terrae
KEGG pathway pter03030
Organism: Paraburkholderia terrae (Prokaryotes > Bacteria > Betaproteobacteria > Paraburkholderia)
Projected from a reference pathway through KEGG orthologs, so not all of it need apply to this organism.
Class: Genetic Information Processing > Replication and repair

Genes
  C2L65_04600: DNA polymerase III subunit epsilon [K02342; EC 2.7.7.7]
  C2L65_03585: DNA polymerase III subunit epsilon [K02342; EC 2.7.7.7]
  C2L65_10905: DNA polymerase III subunit alpha [K02337; EC 2.7.7.7]
  C2L65_08580: DNA polymerase III subunit gamma/tau [K02343; EC 2.7.7.7]
  holB (C2L65_08080): DNA polymerase III subunit delta' [K02341; EC 2.7.7.7]
  C2L65_13355: DNA polymerase III subunit delta [K02340; EC 2.7.7.7]
  C2L65_11605: DNA polymerase III subunit chi [K02339; EC 2.7.7.7]
  C2L65_00010: DNA polymerase III subunit beta [K02338; EC 2.7.7.7]
  C2L65_08770: replicative DNA helicase [K02314; EC 5.6.2.3]
  C2L65_28300: DNA primase [K02316; EC 2.7.7.101]
  C2L65_01695: single-stranded DNA-binding protein [K03111]
  C2L65_04605: ribonuclease HI [K03469; EC 3.1.26.4]
  C2L65_06395: ribonuclease HII [K03470; EC 3.1.26.4]
  C2L65_28365: DNA polymerase I [K02335; EC 2.7.7.7]
  ligA (C2L65_06295): NAD-dependent DNA ligase LigA [K01972; EC 6.5.1.2]
